Organism: Sphingobium amiense. Proteins placed by automatic annotation (unreviewed entries).

Sub-pathway: (R)-pantoate from 3-methyl-2-oxobutanoate
Step 1 of 2: 3-methyl-2-oxobutanoate hydroxymethyltransferase (EC 2.1.2.11). Genes: panB (SAMIE_1018440, A0A494W109)
  (6R)-5,10-methylene-5,6,7,8-tetrahydrofolate + 3-methyl-2-oxobutanoate + H2O = 2-dehydropantoate + (6S)-5,6,7,8-tetrahydrofolate [RHEA:11824]

Sub-pathway: (R)-pantothenate from (R)-pantoate and beta-alanine
Step 1 of 1: pantoate--beta-alanine ligase (AMP-forming) (EC 6.3.2.1). Genes: panC (SAMIE_1028780, A0A494W9T7)
  (R)-pantoate + beta-alanine + ATP = (R)-pantothenate + AMP + diphosphate + H(+) [RHEA:10912]

Pathway: (R)-pantothenate biosynthesis (cofactor biosynthesis) in Sphingobium amiense.
